RNA processing > pre-mRNA splicing > U12-type-intron-specific minor spliceosome > U11 small nuclear ribonucleoprotein particle (snRNP) > protein factor (U11-48K)
Daucus carota, MapMan bin assignment (PLAZA 5.0)

Identifier: 16.2.4.1.2
Parent bin: RNA processing > pre-mRNA splicing > U12-type-intron-specific minor spliceosome > U11 small nuclear ribonucleoprotein particle (snRNP)

Genes assigned to this bin (1):
- DCAR_005531
